Adenosylcobalamin biosynthesis in Limosilactobacillus reuteri subsp. reuteri

Class: Cofactor biosynthesis. Proteins placed by automatic annotation (unreviewed entries).

Sub-pathway: cob(II)yrinate a,c-diamide from sirohydrochlorin (anaerobic route)
Step 6 of 10: cobalt-precorrin-5B (C(1))-methyltransferase (EC 2.1.1.195). Genes: cbiD (Lreu_1719, A5VM84)
  Co-precorrin-5B + S-adenosyl-L-methionine = Co-precorrin-6A + S-adenosyl-L-homocysteine [RHEA:26285]

Sub-pathway: adenosylcobalamin from cob(II)yrinate a,c-diamide
Step 2 of 7: corrinoid adenosyltransferase (EC 2.5.1.17). Genes: Lreu_1725 (A5VM90)
  2 cob(II)yrinate a,c diamide + reduced [electron-transfer flavoprotein] + 2 ATP = 2 adenosylcob(III)yrinate a,c-diamide + 2 triphosphate + oxidized [electron-transfer flavoprotein] + 3 H(+) [RHEA:11528]
  2 cob(II)alamin + reduced [electron-transfer flavoprotein] + 2 ATP = 2 adenosylcob(III)alamin + 2 triphosphate + oxidized [electron-transfer flavoprotein] + 3 H(+) [RHEA:28671]
Step 2 of 7: corrinoid adenosyltransferase (EC 2.5.1.17). Genes: Lreu_1737 (A5VMA2)
  2 cob(II)alamin + reduced [electron-transfer flavoprotein] + 2 ATP = 2 adenosylcob(III)alamin + 2 triphosphate + oxidized [electron-transfer flavoprotein] + 3 H(+) [RHEA:28671]
  2 cob(II)yrinate a,c diamide + reduced [electron-transfer flavoprotein] + 2 ATP = 2 adenosylcob(III)yrinate a,c-diamide + 2 triphosphate + oxidized [electron-transfer flavoprotein] + 3 H(+) [RHEA:11528]
Step 5 of 7: adenosylcobinamide-phosphate guanylyltransferase (EC 2.7.7.62); adenosylcobinamide kinase (EC 2.7.1.156). Genes: Lreu_1699 (A5VM64)
  adenosylcob(III)inamide phosphate + GTP + H(+) = adenosylcob(III)inamide-GDP + diphosphate [RHEA:22712]
  adenosylcob(III)inamide + ATP = adenosylcob(III)inamide phosphate + ADP + H(+) [RHEA:15769]
  adenosylcob(III)inamide + GTP = adenosylcob(III)inamide phosphate + GDP + H(+) [RHEA:15765]
Step 7 of 7: adenosylcobinamide-GDP ribazoletransferase (EC 2.7.8.26). Genes: cobS (Lreu_1698, A5VM63)
  alpha-ribazole + adenosylcob(III)inamide-GDP = adenosylcob(III)alamin + GMP + H(+) [RHEA:16049]
  alpha-ribazole 5'-phosphate + adenosylcob(III)inamide-GDP = adenosylcob(III)alamin 5'-phosphate + GMP + H(+) [RHEA:23560]

Not placed at a step:
Member: threonine-phosphate decarboxylase (EC 4.1.1.81). Genes: Lreu_1723 (A5VM88)
  O-phospho-L-threonine + H(+) = (R)-1-aminopropan-2-yl phosphate + CO2 [RHEA:11492]
Other members. Genes: cbiN (Lreu_1708, A5VM73), Lreu_1710 (A5VM75), Lreu_1713 (A5VM78), Lreu_1714 (A5VM79), Lreu_1716 (A5VM81), Lreu_1717 (A5VM82), Lreu_1718 (A5VM83), Lreu_1720 (A5VM85), cobD (Lreu_1721, A5VM86)
